Gut microbiome atlas model msp_1095, a genome-scale metabolic model of unclassified Candidatus Gastranaerophilales (metagenomic species pangenome msp_1095): subsystems with one or two reactions
The model file names no subsystems; reactions are grouped by the subsystem or pathway that their identifiers have in BiGG, VMH, KEGG or MetaCyc, so a group may be only a fragment of its pathway.

(aminomethyl)phosphonate degradation
1. Pyrophosphate phosphohydrolase, EC 3.6.1.1
   H2O + PPi -> 2 Phosphate + 2 H+  (cytosol)

superoxide radicals degradation
1. Superoxide:superoxide oxidoreductase, EC 1.15.1.1
   2 O2- -> O2 + H2O2  (cytosol)

Streptomycin biosynthesis
1. ATP:D-glucose 6-phosphotransferase, EC 2.7.1.1, 2.7.1.2
   ATP + D-Glucose -> ADP + D-glucose-6-phosphate  (cytosol)

D-Alanine metabolism
1. L-Alanine racemase, EC 5.1.1.1
   L-Alanine <-> D-Alanine  (cytosol)
2. D-AlanineD-Alanine ligase (ADP-forming), EC 6.3.2.4
   ATP + 2 D-Alanine -> ADP + Phosphate + H+ + Ala-Ala  (cytosol)

superpathway of chorismate metabolism
1. GTP 7,8-8,9-dihydrolase, EC 3.5.4.16
   H2O + GTP -> Formate + H+ + 7,8-Dihydroneopterin 3'-triphosphate  (cytosol)

S-methyl-5-thio-alpha-D-ribose 1-phosphate degradation II
1. O-Acetyl-L-homoserine acetate-lyase (adding methanethiol), EC 2.5.1.49, 4.2.99.10
   MTTL + O-Acetyl-L-homoserine -> Acetate + L-Methionine + H+  (cytosol)

Carbon fixation in photosynthetic organisms
1. D-Fructose 6-phosphate:D-glyceraldehyde-3-phosphate glycolaldehyde, EC 2.2.1.1
   D-fructose-6-phosphate + Glyceraldehyde3-phosphate <-> D-Xylulose5-phosphate + D-Erythrose4-phosphate  (cytosol)
2. Sedoheptulose 1,7-bisphosphate D-glyceraldehyde-3-phosphate-lyase, EC 4.1.2.13
   Sedoheptulose 1,7-bisphosphate <-> Glycerone-phosphate + D-Erythrose4-phosphate  (cytosol)

Methane metabolism
1. D-Fructose-1,6-bisphosphate D-glyceraldehyde-3-phosphate-lyase, EC 4.1.2.13
   D-fructose-1,6-bisphosphate <-> Glycerone-phosphate + Glyceraldehyde3-phosphate  (cytosol)
2. carbon-monoxide,water:ferredoxin oxidoreductase, EC 1.2.7.4
   H2O + CO + Oxidizedferredoxin <-> CO2 + 3 H+ + Reducedferredoxin  (cytosol)

Propanoate metabolism
1. Acetoacetyl-CoA:acetate CoA-transferase, EC 2.8.3.8
   Acetate + Acetoacetyl-CoA <-> Acetyl-CoA + Acetoacetate  (cytosol)
2. Propane-1,3-diol:NAD+ 1-oxidoreductase, EC 1.1.1.202
   NADH + H+ + Propanal -> NAD + Optal  (cytosol)

Synthesis and degradation of ketone bodies
1. (R)-3-Hydroxybutanoate:NAD+ oxidoreductase, EC 1.1.1.30
   NAD + (R)-3-Hydroxybutanoate <-> NADH + H+ + Acetoacetate  (cytosol)
2. (S)-3-Hydroxy-3-methylglutaryl-CoA acetoacetyl-CoA-lyase, EC 2.3.3.10, 4.1.3.5
   H2O + Acetyl-CoA + Acetoacetyl-CoA -> CoA + H+ + HMG-CoA  (cytosol)

superpathway of (Kdo)2-lipid A biosynthesis
1. D-Arabinose-5-phosphate ketol-isomerase, EC 5.3.1.13
   D-Arabinose5-phosphate <-> D-Ribulose5-phosphate  (cytosol)

L-lysine biosynthesis I
1. L-Aspartate-4-semialdehyde hydro-lyase (adding pyruvate and, EC 4.2.1.52
   Pyruvate + L-Aspartate4-semialdehyde -> 2 H2O + H+ + Dihydrodipicolinate  (cytosol)

Taurine and hypotaurine metabolism
1. rxn01758
   H2O + NAD + 3-Sulfinoalanine -> NADH + H+ + L-Cysteate  (cytosol)

Inositol phosphate metabolism
1. 2,4,6/3,5-Pentahydroxycyclohexanone hydro-lyase, EC 4.2.1.44
   2-Inosose -> H2O + DKDI  (cytosol)
2. ATP:5-dehydro-2-deoxy-D-gluconate 6-phosphotransferase, EC 2.7.1.92
   ATP + 5-Dehydro-2-deoxy-D-gluconate -> ADP + DKHP  (cytosol)

Ascorbate and aldarate metabolism
1. D-Glucuronolactone:NAD+ oxidoreductase, EC 1.2.1.3
   2 H2O + NAD + Glucurone -> NADH + 3 H+ + D-Glucarate  (cytosol)

Benzoate degradation
1. Glutaconyl-1-CoA carboxy-lyase, EC 4.1.1.70
   H+ + Glutaconyl-1-CoA -> CO2 + Crotonyl-CoA  (cytosol)

Sphingolipid metabolism
1. beta-D-Galactosyl-1,4-beta-D-glucosylceramide galactohydrolase, EC 3.2.1.23
   H2O + LacCer -> beta D-Galactose + Glucocerebroside  (cytosol)
2. beta-D-Galactosyl-1,4-beta-D-glucosylceramide galactohydrolase, EC 3.2.1.23
   H2O + LacCer -> Galactose + Glucocerebroside  (cytosol)

superpathway of seleno-compound metabolism
1. O3-Acetyl-L-serine acetate-lyase (adding hydrogen sulfide), EC 2.5.1.47
   O-Acetyl-L-serine + Selenide <-> Acetate + H+ + Selenocysteine  (cytosol)

D-Arginine and D-ornithine metabolism
1. D-threo-2,4-diaminopentanoate:NADP+ oxidoreductase(phosphorylating), EC 1.2.1.12, 1.4.1.12
   H2O + NADP + 2,4-Diaminopentanoate <-> NADPH + NH3 + H+ + 2-Amino-4-oxopentanoate  (cytosol)

Selenocompound metabolism
1. Selenomethionine methanethiol-lyase (deaminating), EC 4.4.1.11
   H2O + Selenomethionine <-> NH3 + 2-Oxobutyrate + Methaneselenol  (cytosol)
2. Hydrogen selenide:NADP+ oxidoreductase, EC 1.8.1.-
   3 NADPH + 3 H+ + Selenite -> 3 H2O + 3 NADP + Selenide  (cytosol)

lactose degradation II
1. 3-Ketolactose galactohydrolase, EC 3.2.1.23
   H2O + 3-Ketolactose -> beta-D-Glucose + 3-Keto-beta-D-galactose  (cytosol)

Tyrosine metabolism
1. 3,4-Dihydroxyphenylethyleneglycol:NAD+ oxidoreductase, EC 1.1.1.1
   NADH + H+ + 3,4-Dihydroxymandelaldehyde -> NAD + 3,4-Dihydroxyphenylethyleneglycol  (cytosol)

Phenylpropanoid biosynthesis
1. beta-D-Glucosyl-2-coumarinate glucohydrolase, EC 3.2.1.21
   H2O + beta-D-Glucosyl-2-coumarinate -> D-Glucose + 2-Coumarinate  (cytosol)
2. S-adenosyl-L-methionine:caffeoyl-CoA 3-O-methyltransferase, EC 2.1.1.104
   S-Adenosyl-L-methionine + 5-Hydroxyferuloyl-CoA <-> S-Adenosyl-homocysteine + H+ + Sinapoyl-CoA  (cytosol)

Aminobenzoate degradation
1. NADPH:p-benzoquinone oxidoreductase, EC 1.6.5.6, 1.6.5.2
   NADPH + H+ + Chinone -> NADP + Quinol  (cytosol)
2. Nitrile aminohydrolase, EC 3.5.5.1
   2 H2O + Cyanobenzene <-> NH3 + Benzoate  (cytosol)

poly(ribitol phosphate) wall teichoic acid biosynthesis I (B. subtilis)
1. UDP-N-acetyl-D-mannosamine:N-acetyl-beta-D-, EC 2.4.1.187
   UDP-N-acetyl-D-mannosamine + Undecaprenyl diphospho N-acetyl-glucosamine <-> UDP + N-Acetyl-beta-D-mannosaminyl-1,4-N-acetyl-D- glucosaminyldiphosphoundecaprenol  (cytosol)

Butirosin and neomycin biosynthesis
1. FMNH2:NAD+ oxidoreductase, EC 1.5.1.29
   NADH + FMN + H+ -> NAD + FMNH2  (cytosol)
2. FMNH2:NADP+ oxidoreductase, EC 1.5.1.29
   NADPH + FMN + H+ -> NADP + FMNH2  (cytosol)

Limonene and pinene degradation
1. Aldehyde:NAD+ oxidoreductase, EC 1.2.1.3
   H2O + NAD + Perillaldehyde -> NADH + 2 H+ + Perillic acid  (cytosol)

Biosynthesis of ansamycins
1. sedoheptulose-7-phosphate:D-glyceraldehyde-3-phosphate, EC 2.2.1.1
   ribose-5-phosphate + Aminofructose 6-phosphate -> Sedoheptulose7-phosphate + Iminoerythrose 4-phosphate  (cytosol)

Naphthalene degradation
1. alcohol:NAD+ oxidoreductase, EC 1.1.1.1
   NADH + H+ + 1-Naphthaldehyde -> NAD + 1-Naphthalenemethanol  (cytosol)
2. alcohol:NAD+ oxidoreductase, EC 1.1.1.1
   NADH + H+ + 2-Naphthaldehyde -> NAD + (2-Naphthyl)methanol  (cytosol)

tetrahydropteridine recycling
1. 5,6,7,8-tetrahydropteridine:NADH+ oxidoreductase, EC 1.5.1.34
   NAD + Tetrahydropteridine -> NADH + H+ + Dihydropteridine  (cytosol)
2. 5,6,7,8-tetrahydropteridine:NADPH+ oxidoreductase, EC 1.5.1.34
   NADP + Tetrahydropteridine -> NADPH + H+ + Dihydropteridine  (cytosol)

long-chain fatty acid activation
1. fatty-acid--CoA ligase (tetradecanoate), EC 6.2.1.3
   ATP + CoA + H+ + Myristic acid -> PPi + AMP + Myristoyl-CoA  (cytosol)

Fatty Acid Degradation
1. primary_alcohol:NAD+ oxidoreductase, EC 1.1.1.1, 1.1.1.71
   NADH + H+ + RCHO -> NAD + 1-Alcohol  (cytosol)
2. Rubredoxin:NAD+ oxidoreductase, EC 1.18.1.1, 1.18.1.4
   NAD + Reduced rubredoxin <-> NADH + H+ + Oxidized rubredoxin  (cytosol)

hydrogen oxidation II (aerobic, NAD)
1. Hydrogen:NAD+ oxidoreductase, EC 1.12.1.2
   NAD + H2 -> NADH + H+  (cytosol)

N-Glycan biosynthesis
1. GDPmannose:dolichyl-phosphate O-beta-D-mannosyltransferase, EC 2.4.1.83
   GDP-mannose + Dolichyl phosphate <-> GDP + Dolichyl phosphate D-mannose  (cytosol)

Salmonella enterica serotype O:4 O antigen biosynthesis (group B1)
1. CDPabequose:D-mannosyl-L-rhamnosyl-D-galactose-1-diphospholipid, EC 2.4.1.60
   CDP-abequose + D-Mannosyl-L-rhamnosyl-D-galactose-1-diphospholipid <-> CDP + D-Abequosyl-D-mannosyl-rhamnosyl-D-galactose-1-diphospholipid  (cytosol)

Glycosphingolipid biosynthesis - ganglio series
1. N-Acetyl-D-galactosaminyl-(N-acetylneuraminyl)-D-galactosyl-D-, EC 3.2.1.52
   H2O + GM2 -> N-Acetyl-D-chondrosamine + GM3  (cytosol)

Penicillin and cephalosporin biosynthesis
1. Penicillin hydrolase, EC 3.5.2.6
   H2O + Penam -> H+ + Penicilloic acid  (cytosol)

hydrogen oxidation III (anaerobic, NADP)
1. hydrogen:NADP+ oxidoreductase, EC 1.12.1.2
   NADP + H2 -> NADPH + H+  (cytosol)

UREA CYCLE
1. rxn07456, EC 6.3.5.5
   2 ATP + NH3 + H2CO3 -> 2 ADP + Phosphate + H+ + Carbamoylphosphate  (cytosol)

vancomycin resistance I
1. D-Ala-D-Ala dipeptidase, EC 3.4.13.22, 3.4.17.14
   H2O + Ala-Ala <-> 2 D-Alanine  (cytosol)

Biosynthesis of unsaturated fatty acids
1. rxn07573, EC 1.1.1.-
   NADPH + H+ + 3-Oxostearoyl-CoA -> NADP + 3-Hydroxystearoyl-CoA  (cytosol)

Styrene degradation
1. phenylacetonitrile aminohydrolase, EC 3.5.5.1
   NH3 + PACT -> 2 H2O + H+ + Benzyl cyanide  (cytosol)

enterobacterial common antigen biosynthesis
1. UDP-N-acetylglucosamine:undecaprenylphosphate N-acetylglucosamine -1-phosphate transferase, EC 2.7.8.33
   UDP-N-acetylglucosamine + Undecaprenylphosphate <-> UMP + Undecaprenyl diphospho N-acetyl-glucosamine  (cytosol)

superpathway of fatty acid biosynthesis II (plant)
1. enoyl-[acyl-carrier-protein] reductase (NADH) (n-C16:0), EC 1.3.1.9
   NADH + H+ + (2E)-Hexadecenoyl-[acp] -> NAD + Palmitoyl-ACP  (cytosol)

palmitate biosynthesis I (animals and fungi)
1. enoyl-[acyl-carrier-protein] reductase (NADPH) (n-C16:0), EC 1.3.1.10
   NADPH + H+ + (2E)-Hexadecenoyl-[acp] -> NADP + Palmitoyl-ACP  (cytosol)

superpathway of branched chain amino acid biosynthesis
1. ketol-acid reductoisomerase (2-Acetolactate), EC 1.1.1.86
   NADPH + H+ + 2-Aceto-2-hydroxybutanoate -> NADP + 2,3-Dihydroxy-3-methylvalerate  (cytosol)

superpathway of phospholipid biosynthesis I (bacteria)
1. stearoyl-glycerol-3-phosphate O-acyltransferase, EC 2.3.1.15
   Glycerol-3-phosphate + strcoa -> CoA + 1-octadecanoyl-sn-glycerol 3-phosphate  (cytosol)

Retinol metabolism
1. retinol: NADP+ oxidoreductase, EC 1.1.1.-, 1.1.1.300
   NADPH + H+ + Retinal -> NADP + Retinol  (cytosol)

Drug metabolism - cytochrome P450
1. Monoethylglycinexylidide amidohydrolase, EC 3.1.1.1
   H2O + Monoethylglycinexylidide <-> H+ + 2,6-DMA + N-Ethylglycine  (cytosol)

sulfide oxidation III (persulfide dioxygenase)
1. S-sulfanylglutathione:oxygen oxidoreductase, EC 1.13.11.18
   H2O + O2 + S-Sulfanylglutathione -> GSH + Sulfite  (cytosol)

ATP biosynthesis
1. ATP synthase (four protons for one ATP) (periplasm), EC 3.6.3.14, 7.1.2.2
   ADP [cytosol] + Phosphate [cytosol] + 4 H+ [extracellularC] -> H2O [cytosol] + ATP [cytosol] + 3 H+ [cytosol]

L-leucine degradation I
1. 4-Methyl-2-oxopentanoate:NAD+ oxidoreductase, EC 1.2.1.25
   ADP + Phosphate + Isovaleryl-CoA -> ATP + CoA + Isovaleric acid  (cytosol)